Organism: Aquipseudomonas alcaligenes NBRC 14159. Proteins placed by automatic annotation (unreviewed entries).

Sub-pathway: thiamine phosphate from 4-amino-2-methyl-5-diphosphomethylpyrimidine and 4-methyl-5-(2-phosphoethyl)-thiazole
Step 1 of 1: thiamine phosphate synthase (EC 2.5.1.3). Genes: thiE (PA6_028_00990, U3B1P3)
  2-(2-carboxy-4-methylthiazol-5-yl)ethyl phosphate + 4-amino-2-methyl-5-(diphosphooxymethyl)pyrimidine + 2 H(+) = thiamine phosphate + CO2 + diphosphate [RHEA:47848]
  2-[(2R,5Z)-2-carboxy-4-methylthiazol-5(2H)-ylidene]ethyl phosphate + 4-amino-2-methyl-5-(diphosphooxymethyl)pyrimidine + 2 H(+) = thiamine phosphate + CO2 + diphosphate [RHEA:47844]
  4-methyl-5-(2-phosphooxyethyl)-thiazole + 4-amino-2-methyl-5-(diphosphooxymethyl)pyrimidine + H(+) = thiamine phosphate + diphosphate [RHEA:22328]

Sub-pathway: thiamine diphosphate from thiamine phosphate
Step 1 of 1: thiamine-phosphate kinase (EC 2.7.4.16). Genes: thiL (PA6_017_00340, U3B7T5)
  thiamine phosphate + ATP = thiamine diphosphate + ADP [RHEA:15913]

Not placed at a step:
Member: tRNA uracil 4-sulfurtransferase (EC 2.8.1.4). Genes: thiI (PA6_002_00900, U2ZIK1)
  [ThiI sulfur-carrier protein]-S-sulfanyl-L-cysteine + a uridine in tRNA + 2 reduced [2Fe-2S]-[ferredoxin] + ATP + H(+) = [ThiI sulfur-carrier protein]-L-cysteine + a 4-thiouridine in tRNA + 2 oxidized [2Fe-2S]-[ferredoxin] + AMP + diphosphate [RHEA:24176]
  [ThiS sulfur-carrier protein]-C-terminal Gly-Gly-AMP + S-sulfanyl-L-cysteinyl-[cysteine desulfurase] + AH2 = [ThiS sulfur-carrier protein]-C-terminal-Gly-aminoethanethioate + L-cysteinyl-[cysteine desulfurase] + A + AMP + 2 H(+) [RHEA:43340]
Member: phosphomethylpyrimidine synthase (EC 4.1.99.17). Genes: thiC (PA6_017_00700, U3AZB2)
  5-amino-1-(5-phospho-beta-D-ribosyl)imidazole + S-adenosyl-L-methionine = 4-amino-2-methyl-5-(phosphooxymethyl)pyrimidine + CO + 5'-deoxyadenosine + formate + L-methionine + 3 H(+) [RHEA:24840]
Member: thiazole synthase (EC 2.8.1.10). Genes: thiG (PA6_008_00900, U2ZK85)
  [ThiS sulfur-carrier protein]-C-terminal-Gly-aminoethanethioate + 2-iminoacetate + 1-deoxy-D-xylulose 5-phosphate = [ThiS sulfur-carrier protein]-C-terminal Gly-Gly + 2-[(2R,5Z)-2-carboxy-4-methylthiazol-5(2H)-ylidene]ethyl phosphate + 2 H2O + H(+) [RHEA:26297]
Other members. Genes: thiD (PA6_028_01000, U2ZQR8), PA6_033_00850 (U3BBG6)

Pathway: thiamine diphosphate biosynthesis (cofactor biosynthesis) in Aquipseudomonas alcaligenes NBRC 14159.
